7-cyano-7-deazaguanine biosynthesis in Micromonospora coriariae

Class: Purine metabolism. Proteins placed by automatic annotation (unreviewed entries).

Member: 6-carboxytetrahydropterin synthase (EC 4.1.2.50). Genes: GA0070607_5399 (A0A1C4XKH6)
  7,8-dihydroneopterin 3'-triphosphate + H2O = 6-carboxy-5,6,7,8-tetrahydropterin + triphosphate + acetaldehyde + 2 H(+) [RHEA:27966]
